Pyrimidine catabolism in Enterobacter cloacae ERR2221194
Subsystem of AGORA2 Enterobacter cloacae ERR2221194, a genome-scale metabolic model of Enterobacter cloacae ERR2221194, version 2.01. It holds 12 reactions and 9 genes.

1. Cytosine Deaminase (CSND), EC 3.5.4.1
   cytosine + Water + proton => Ammonium + uracil  (cytosol)
   Genes: ERR2221194.contigs.RAST.CDS.1377

2. Pyrimidine-Nucleoside Phosphorylase (Uracil) (PYNP2r), EC 2.4.2.2, 2.4.2.3
   hydrogenphosphate + Uridine <=> alpha-D-Ribose 1-phosphate + uracil  (cytosol)
   Genes: ERR2221194.contigs.RAST.CDS.1187

3. DUTP Diphosphatase (DUTPDP), EC 3.6.1.-, 3.6.1.23, 3.6.1.9
   dUTP + Water => dUMP + proton + Diphosphate  (cytosol)
   Genes: ERR2221194.contigs.RAST.CDS.1713

4. 5-Nucleotidase (dUMP) (NTD1), EC 3.1.3.5, 3.1.3.89
   dUMP + Water => Deoxyuridine + hydrogenphosphate  (cytosol)
   Genes: (ERR2221194.contigs.RAST.CDS.778 or ERR2221194.contigs.RAST.CDS.4130 or ERR2221194.contigs.RAST.CDS.35) or ERR2221194.contigs.RAST.CDS.606

5. 5-Methylcytosine aminohydrolase (MCSNAH1r), EC 3.5.4.1
   5-Methylcytosine + Water + proton => Ammonium + Thymine  (cytosol)
   Genes: ERR2221194.contigs.RAST.CDS.1377

6. Thymidine Phosphorylase (TMDPP), EC 2.4.2.2, 2.4.2.4
   hydrogenphosphate + Thymidine <=> 2-Deoxy-D-ribose 1-phosphate + Thymine  (cytosol)
   Genes: ERR2221194.contigs.RAST.CDS.3176

7. 5-Nucleotidase (UMP) (NTD2), EC 3.1.3.5
   Water + UMP => hydrogenphosphate + Uridine  (cytosol)
   Genes: ERR2221194.contigs.RAST.CDS.778 or ERR2221194.contigs.RAST.CDS.4130 or ERR2221194.contigs.RAST.CDS.35

8. 5-Nucleotidase (dCMP) (NTD3), EC 3.1.3.5, 3.1.3.89
   dCMP + Water => Deoxycytidine + hydrogenphosphate  (cytosol)
   Genes: ERR2221194.contigs.RAST.CDS.778 or ERR2221194.contigs.RAST.CDS.4130 or ERR2221194.contigs.RAST.CDS.35

9. Deoxycytidine Deaminase (DCYTD), EC 3.5.4.5
   Deoxycytidine + Water + proton => Deoxyuridine + Ammonium  (cytosol)
   Genes: ERR2221194.contigs.RAST.CDS.3486

10. 5-Nucleotidase (CMP) (NTD4), EC 3.1.3.5, 3.1.3.91
   CMP + Water => Cytidine + hydrogenphosphate  (cytosol)
   Genes: ERR2221194.contigs.RAST.CDS.778 or ERR2221194.contigs.RAST.CDS.4130 or ERR2221194.contigs.RAST.CDS.35

11. Cytidine Deaminase (CYTD), EC 3.5.4.5
   Cytidine + Water + proton => Ammonium + Uridine  (cytosol)
   Genes: ERR2221194.contigs.RAST.CDS.3486

12. 5-Nucleotidase (dTMP) (NTD5), EC 3.1.3.35, 3.1.3.5, 3.1.3.89
   dTMP + Water => hydrogenphosphate + Thymidine  (cytosol)
   Genes: ERR2221194.contigs.RAST.CDS.35 or ERR2221194.contigs.RAST.CDS.778 or ERR2221194.contigs.RAST.CDS.4130